Path2Models BMID000000140971: Other types of O-glycan biosynthesis
Organism: Neurospora crassa (strain ATCC 24698 / 74-OR23-1A / CBS 708.71 / DSM 1257 / FGSC 987)
3 reactions and 4 genes.
The model assigns no subsystems; reactions are grouped by the KEGG pathway of their KEGG reaction, so a group may be only a fragment of its pathway. Arrows are two-way because the pipeline did not curate directions.

1. MNXR48822_i, EC 2.4.1.109
   Dolichyl phosphate D-mannose + Protein serine <=> MNXM7893 + Dolichyl phosphate  (intracellular)
   Genes: NCU01648 or NCU01912 or NCU09332
   KEGG R07620

2. MNXR61090_i, EC 2.4.1.-
   GDP(2-) + MNXM9253 <=> MNXM7893 + GDP-alpha-D-mannose  (intracellular)
   Genes: NCU06541
   KEGG R09300

3. MNXR61091_i, EC 2.4.1.-
   GDP-alpha-D-mannose + MNXM9253 <=> GDP(2-) + MNXM9337  (intracellular)
   Genes: NCU06541
   KEGG R09301